# Pantothenate and CoA biosynthesis - Nitrospina watsonii
KEGG pathway nwt00770
Organism: Nitrospina watsonii (Prokaryotes > Bacteria > Nitrospinota > Nitrospina)
The steps and any description are KEGG's general ones. This genome's genes are matched to them by orthology.
Class: Metabolism > Metabolism of cofactors and vitamins

## Coenzyme A biosynthesis, pantothenate => CoA (module M00120, complete in this genome)
(1) Pantothenate => D-4'-Phosphopantothenate. ATP + Pantothenate <=> ADP + D-4'-Phosphopantothenate (R03018, EC 2.7.1.33). Catalysed by type III pantothenate kinase: coaX (NSPWAT_0767).
(2) D-4'-Phosphopantothenate => (R)-4'-Phosphopantothenoyl-L-cysteine. CTP + D-4'-Phosphopantothenate + L-Cysteine <=> CMP + Diphosphate + (R)-4'-Phosphopantothenoyl-L-cysteine (R04231, EC 6.3.2.5). Catalysed by phosphopantothenoylcysteine decarboxylase / phosphopantothenate---cysteine ligase: coaBC (NSPWAT_1857).
(3) (R)-4'-Phosphopantothenoyl-L-cysteine => Pantetheine 4'-phosphate. (R)-4'-Phosphopantothenoyl-L-cysteine <=> Pantetheine 4'-phosphate + CO2 (R03269, EC 4.1.1.36). Catalysed by phosphopantothenoylcysteine decarboxylase / phosphopantothenate---cysteine ligase: coaBC.
(4) Pantetheine 4'-phosphate <=> Dephospho-CoA. ATP + Pantetheine 4'-phosphate <=> Diphosphate + Dephospho-CoA (R03035, EC 2.7.7.3). Catalysed by pantetheine-phosphate adenylyltransferase: coaD (NSPWAT_2841).
(5) Dephospho-CoA => CoA. ATP + Dephospho-CoA <=> ADP + CoA (R00130, EC 2.7.1.24). Catalysed by dephospho-CoA kinase: coaE (NSPWAT_1439).

## Pantothenate biosynthesis, valine/L-aspartate => pantothenate (module M00119, partly present)
(1) L-Valine <=> 3-Methyl-2-oxobutanoic acid. L-Valine + 2-Oxoglutarate <=> 3-Methyl-2-oxobutanoic acid + L-Glutamate (R01214, EC 2.6.1.42). Catalysed by branched-chain amino acid aminotransferase: ilvE (NSPWAT_0621), ilvE (NSPWAT_1438), NSPWAT_1466.
(2) 3-Methyl-2-oxobutanoic acid => 2-Dehydropantoate. 5,10-Methylenetetrahydrofolate + 3-Methyl-2-oxobutanoic acid + H2O <=> Tetrahydrofolate + 2-Dehydropantoate (R01226, EC 2.1.2.11). Catalysed by 3-methyl-2-oxobutanoate hydroxymethyltransferase: panB (NSPWAT_1863).
(3) 2-Dehydropantoate <=> (R)-Pantoate. Reaction R02472. No gene is listed for this step.
(4) New starting compound: L-Aspartate => beta-Alanine. L-Aspartate <=> beta-Alanine + CO2 (R00489, EC 4.1.1.11). Catalysed by aspartate 1-decarboxylase: panD (NSPWAT_1865).
(5) (R)-Pantoate + beta-Alanine => Pantothenate. ATP + (R)-Pantoate + beta-Alanine <=> AMP + Diphosphate + Pantothenate (R02473, EC 6.3.2.1). Catalysed by pantoate--beta-alanine ligase: panC (NSPWAT_1864).

## Further reactions
Pantetheine 4'-phosphate <=> Dephospho-CoA. Dephospho-CoA + H2O <=> Pantetheine 4'-phosphate + AMP (R03036, EC 3.6.1.9). Catalysed by nucleoside triphosphate diphosphatase: mazG (NSPWAT_1042).
CoA + Apo-[acyl-carrier protein] => Acyl-carrier protein + Adenosine 3',5'-bisphosphate. CoA + Apo-[acyl-carrier protein] <=> Adenosine 3',5'-bisphosphate + Acyl-carrier protein (R01625, EC 2.7.8.7). Catalysed by holo-[acyl-carrier protein] synthase: acpS (NSPWAT_1130).
Pyruvate => (S)-2-Acetolactate. (S)-2-Acetolactate + CO2 <=> 2 Pyruvate (R00226, EC 2.2.1.6). Catalysed by acetolactate synthase I/II/III large subunit: ilvB (NSPWAT_2461), NSPWAT_2634; acetolactate synthase I/III small subunit: ilvH (NSPWAT_1287).
(S)-2-Acetolactate => (R)-2,3-Dihydroxy-3-methylbutanoate. (R)-2,3-Dihydroxy-3-methylbutanoate + NADP+ <=> (S)-2-Acetolactate + NADPH + H+ (R04439, EC 1.1.1.86). Catalysed by ketol-acid reductoisomerase: ilvC (NSPWAT_1286).
(R)-2,3-Dihydroxy-3-methylbutanoate => 3-Methyl-2-oxobutanoic acid. (R)-2,3-Dihydroxy-3-methylbutanoate <=> 3-Methyl-2-oxobutanoic acid + H2O (R04441, EC 4.2.1.9). Catalysed by dihydroxy-acid dehydratase: ilvD (NSPWAT_1928).
Pantetheine => Pantetheine 4'-phosphate. ATP + Pantetheine <=> ADP + Pantetheine 4'-phosphate (R02971, EC 2.7.1.33). Catalysed by type III pantothenate kinase: coaX.
N-((R)-Pantothenoyl)-L-cysteine => (R)-4'-Phosphopantothenoyl-L-cysteine. ATP + N-((R)-Pantothenoyl)-L-cysteine <=> ADP + (R)-4'-Phosphopantothenoyl-L-cysteine (R04391, EC 2.7.1.33). Catalysed by type III pantothenate kinase: coaX.

## Modules complete in this genome
Valine/isoleucine biosynthesis, pyruvate => valine / 2-oxobutanoate => isoleucine (M00019)
Coenzyme A biosynthesis, pantothenate => CoA (M00120)
